A KEGG organism pathway
Organism: Candidatus Phytoplasma australasiaticum subsp. australasiaticum (Prokaryotes > Bacteria > Mycoplasmatota > Phytoplasma)
Genes are placed on KEGG's reference pathway by orthology. The organism may not use every step.
Only part of this genome's gene assignments is listed here.

[Reaction sequence 1]
1. Acetyl-CoA <=> Acetyl phosphate. Acetyl-CoA + Orthophosphate <=> CoA + Acetyl phosphate (R00230, EC 2.3.1.8). Catalysed by putative phosphotransacetylase: pduL (H7685_002315).
2. Acetyl phosphate <=> Acetate. ATP + Acetate <=> ADP + Acetyl phosphate (R00315, EC 2.7.2.1). Catalysed by acetate kinase: H7685_001815.

The pathway described above: Carbon fixation pathways in prokaryotes - Candidatus Phytoplasma australasiaticum subsp. australasiaticum
KEGG pathway pphs00720
Class: Metabolism > Energy metabolism

[Modules complete in this genome]
Phosphate acetyltransferase-acetate kinase pathway, acetyl-CoA => acetate (M00579)
